Pathway: Streptomycin biosynthesis - Ignicoccus pacificus
KEGG pathway ipc00521
Organism: Ignicoccus pacificus (Prokaryotes > Archaea > Thermoproteota > Ignicoccus)
Derived from the reference map by orthology, which does not show that the pathway is active here.
Class: Metabolism > Biosynthesis of other secondary metabolites

[dTDP-L-Rha biosynthesis, Glc-1P => dTDP-L-Rha (module M00793, complete in this genome)]
(1) D-Glucose 1-phosphate => dTDP-glucose. dTTP + D-Glucose 1-phosphate <=> Diphosphate + dTDP-glucose (R02328, EC 2.7.7.24). Catalysed by glucose-1-phosphate thymidylyltransferase: IPA_05555; UDP-N-acetylglucosamine diphosphorylase / glucose-1-phosphate thymidylyltransferase / UDP-N-acetylgalactosamine diphosphorylase / glucosamine-1-phosphate N-acetyltransferase / galactosamine-1-phosphate N-acetyltransferase: IPA_00455.
(2) dTDP-glucose => dTDP-4-oxo-6-deoxy-D-glucose. dTDP-glucose <=> dTDP-4-oxo-6-deoxy-D-glucose + H2O (R06513, EC 4.2.1.46). Catalysed by dTDP-glucose 4,6-dehydratase: IPA_05745.
(3) dTDP-4-oxo-6-deoxy-D-glucose <=> dTDP-4-dehydro-beta-L-rhamnose (R06514, EC 5.1.3.13). Catalysed by dTDP-4-dehydrorhamnose 3,5-epimerase: IPA_05545.
(4) dTDP-4-dehydro-beta-L-rhamnose => dTDP-L-rhamnose. dTDP-L-rhamnose + NADP+ <=> dTDP-4-dehydro-beta-L-rhamnose + NADPH + H+ (R02777, EC 1.1.1.133). Catalysed by dTDP-4-dehydrorhamnose reductase: IPA_05550.

[Further reactions]
- D-Glucose 1-phosphate <=> D-Glucose 6-phosphate (R08639, EC 5.4.2.2). Catalysed by phosphomannomutase / phosphoglucomutase: IPA_03570.
- D-Glucose 6-phosphate <=> 1D-myo-Inositol 3-phosphate (R07324, EC 5.5.1.4). Catalysed by myo-inositol-1-phosphate synthase: IPA_04940.

[Modules complete in this genome]
- dTDP-L-Rha biosynthesis, Glc-1P => dTDP-L-Rha (M00793)
